A KEGG organism pathway
Organism: Furfurilactobacillus cerevisiae (Prokaryotes > Bacteria > Bacilli > Furfurilactobacillus)
The steps and any description are KEGG's general ones. This genome's genes are matched to them by orthology.
Only part of this genome's gene assignments is listed here.

## Reactions
  GTP => 2,5-Diamino-6-(5-phospho-D-ribosylamino)pyrimidin-4(3H)-one. GTP + 4 H2O <=> Formate + 2,5-Diamino-6-(5-phospho-D-ribosylamino)pyrimidin-4(3H)-one + 2 Orthophosphate (R00425, EC 3.5.4.25). Catalysed by 3,4-dihydroxy 2-butanone 4-phosphate synthase / GTP cyclohydrolase II: ribA (ABUE36_00615).
  D-Ribulose 5-phosphate => L-3,4-Dihydroxybutan-2-one 4-phosphate. D-Ribulose 5-phosphate <=> L-3,4-Dihydroxybutan-2-one 4-phosphate + Formate (R07281, EC 4.1.99.12). Catalysed by 3,4-dihydroxy 2-butanone 4-phosphate synthase / GTP cyclohydrolase II: ribA.

Name of this pathway: Riboflavin metabolism - Furfurilactobacillus cerevisiae
KEGG pathway fcq00740
Class: Metabolism > Metabolism of cofactors and vitamins
